Sec pathway in Rippkaea orientalis PCC 8801

Genome GCF_000021805.1 (Cyanobacteriota); 6 of 9 orthologous groups present.

- SecA, Preprotein translocase subunit SecA (COG0653): PCC8801_RS05285 (WP_012594426.1, 935 aa)
- SecE, Preprotein translocase subunit SecE (COG0690): PCC8801_RS08465 (WP_012595062.1, 78 aa)
- SecY, Preprotein translocase subunit SecY (COG0201): PCC8801_RS01160 (WP_012593614.1, 438 aa)
- Srp, Signal recognition particle GTPase Srp/Ffh (COG0541): PCC8801_RS02815 (WP_012593938.1, 492 aa)
- FtsY, Signal recognition particle GTPase FtsY (COG0552): PCC8801_RS18355 (WP_012596968.1, 499 aa)
- YidC, Membrane protein insertase Oxa1/YidC/SpoIIIJ (COG0706): PCC8801_RS19835 (WP_012597249.1, 379 aa)
Not found in this genome: SecB (COG1952), SecG (COG1314), Oxa1 (COG1422)
